Organism: Caballeronia calidae. Proteins placed by automatic annotation (unreviewed entries).

Sub-pathway: 1-deoxy-D-xylulose 5-phosphate from D-glyceraldehyde 3-phosphate and pyruvate
Step 1 of 1: 1-deoxy-D-xylulose-5-phosphate synthase (EC 2.2.1.7). Genes: dxs (AWB78_01429, A0A158ACX8)
  D-glyceraldehyde 3-phosphate + pyruvate + H(+) = 1-deoxy-D-xylulose 5-phosphate + CO2 [RHEA:12605]

Pathway: 1-deoxy-D-xylulose 5-phosphate biosynthesis (metabolic intermediate biosynthesis) in Caballeronia calidae.
